L-tryptophan biosynthesis in Micromonas pusilla CCMP1545

Class: Amino-acid biosynthesis. Proteins placed by automatic annotation (unreviewed entries).

Sub-pathway: L-tryptophan from chorismate
Step 4 of 5: indole-3-glycerol-phosphate synthase (EC 4.1.1.48). Genes: MICPUCDRAFT_35481 (C1N2H5)
  1-(2-carboxyphenylamino)-1-deoxy-D-ribulose 5-phosphate + H(+) = (1S,2R)-1-C-(indol-3-yl)glycerol 3-phosphate + CO2 + H2O [RHEA:23476]
Step 5 of 5: tryptophan synthase (EC 4.2.1.20). Genes: MICPUCDRAFT_33061 (C1MQU0), MICPUCDRAFT_35499 (C1N2K9)
  (1S,2R)-1-C-(indol-3-yl)glycerol 3-phosphate + L-serine = D-glyceraldehyde 3-phosphate + L-tryptophan + H2O [RHEA:10532]

Not placed at a step:
Other members. Genes: MICPUCDRAFT_16051 (C1MRE5), MICPUCDRAFT_63121 (C1N1J5)
